Methionine Metabolism in Sphingomonas haloaromaticamans P3
Subsystem of EMBL GEMs Sphingomonas haloaromaticamans P3, a genome-scale metabolic model of Sphingomonas haloaromaticamans P3. It holds 14 reactions and 14 genes.
The model file names no subsystems; reactions are grouped by the subsystem or pathway that their identifiers have in BiGG, VMH, KEGG or MetaCyc, so a group may be only a fragment of its pathway.

- L-Cystathionine + H2O → L-Homocysteine + Ammonium + Pyruvate in the cytosol. Cystathionine b-lyase (EC 4.4.1.8), encoded by WP_015458680.1.
- S-Adenosyl-L-homocysteine + H2O ⇌ Adenosine + L-Homocysteine in the cytosol. Adenosylhomocysteinase (EC 3.3.1.1), encoded by WP_070933523.1.
- 5-Methyltetrahydrofolate + L-Homocysteine → H+ + L-Methionine + 5,6,7,8-Tetrahydrofolate in the cytosol. Methionine synthase (EC 2.1.1.13), encoded by WP_070933527.1.
- ATP + H2O + L-Methionine → S-Adenosyl-L-methionine + Phosphate + Diphosphate in the cytosol. Methionine adenosyltransferase (EC 2.5.1.6), encoded by WP_015457654.1.
- S-Adenosyl-L-methionine + Cytosine ⇌ S-Adenosyl-L-homocysteine + H+ + 5-Methylcytosine in the cytosol. Cytosine 5 methyltransferase (EC 2.1.1.37), no gene assigned.
- H2O + L-Methionine → 2-Oxobutanoate + Ammonium + Methanethiol in the cytosol. Methionine g lyase (EC 4.4.1.11), encoded by WP_015458861.1.
- Hydrogen peroxide + L-Methionine → H2O + L-Methionine Sulfoxide in the cytosol. Methionine oxidation (spontaneous), spontaneous (no gene).
- L-Methionine Sulfoxide + Reduced thioredoxin → H2O + L-Methionine + Oxidized thioredoxin in the cytosol. L-methionine-S-oxide reductase (EC 1.8.4.14), encoded by WP_070932066.1 or WP_070933207.1 or WP_070933958.1 or (WP_015457642.1 and WP_070933958.1).
- Hydrogen peroxide + L-Methionine → H2O + L-methionine-R-sulfoxide in the cytosol. Methionine oxidation 2 (spontaneous), spontaneous (no gene).
- L-methionine-R-sulfoxide + Reduced thioredoxin → H2O + L-Methionine + Oxidized thioredoxin in the cytosol. L-methionine-R-sulfoxide reductase (EC 1.8.4.14), encoded by WP_015458778.1 or WP_070933207.1 or (WP_015457642.1 and WP_015458778.1) or (WP_015458778.1 and WP_070934737.1).
- 5-Methyltetrahydrofolate + L-Homocysteine → L-Methionine + 5,6,7,8-Tetrahydrofolate in the cytosol. METS (EC 2.1.1.13), encoded by WP_070933527.1.
- Acetyl-CoA + L-Homoserine ⇌ CoA + O Acetyl L homoserine in the cytosol. Homoserine O trans acetylase (EC 2.3.1.31), encoded by WP_015457131.1 or WP_070931837.1.
- Hydrogen sulfide + O Acetyl L homoserine → Acetate + H+ + L-Homocysteine in the cytosol. O acetylhomoserine  thiol  lyase (EC 2.5.1.49), encoded by WP_070931846.1.
- L-Homoserine + Succinyl-CoA → CoA + O-Succinyl-L-homoserine in the cytosol. Homoserine O-succinyltransferase (EC 2.3.1.46), encoded by WP_015457131.1.

Genes: WP_070933523.1, WP_070931846.1, WP_015458680.1, WP_015457131.1, WP_070931837.1, WP_015457654.1, WP_015458861.1, WP_070933527.1, WP_070932066.1, WP_070933207.1, WP_070933958.1, WP_015457642.1, WP_015458778.1, WP_070934737.1